Malonyl-CoA biosynthesis in Streptomyces bungoensis

Class: Lipid metabolism. Proteins placed by automatic annotation (unreviewed entries).

Sub-pathway: malonyl-CoA from acetyl-CoA
Step 1 of 1: acetyl-CoA carboxytransferase (EC 2.1.3.15). Genes: AQJ66_17830 (A0A101T0W2)
  N(6)-carboxybiotinyl-L-lysyl-[protein] + acetyl-CoA = N(6)-biotinyl-L-lysyl-[protein] + malonyl-CoA [RHEA:54728]
